Organism: Avicennia marina
Source: MapMan bin assignment (PLAZA 5.0)

Genes assigned to this bin (1):
- MSTRG.21166

MapMan bin: RNA processing > ribonuclease activities > RNA-dependent RNase P complex > component RPP30/POP2
Identifier: 16.6.3.2
Parent bin: RNA processing > ribonuclease activities > RNA-dependent RNase P complex
